# Valine, leucine and isoleucine biosynthesis - Acetobacter senegalensis
KEGG pathway asz00290
Organism: Acetobacter senegalensis (Prokaryotes > Bacteria > Alphaproteobacteria > Acetobacter)
Genes are placed on KEGG's reference pathway by orthology. The organism may not use every step.
Class: Metabolism > Amino acid metabolism

## Valine/isoleucine biosynthesis, pyruvate => valine / 2-oxobutanoate => isoleucine (module M00019, complete in this genome)
1) Pyruvate => (S)-2-Acetolactate. (S)-2-Acetolactate + CO2 <=> 2 Pyruvate (R00226, EC 2.2.1.6). Catalysed by acetolactate synthase I/II/III large subunit: ASN_638, ASN_2110, alsS (ASN_2040); acetolactate synthase I/III small subunit: ilvH (ASN_637).
2) (S)-2-Acetolactate <=> 3-Hydroxy-3-methyl-2-oxobutanoic acid (R05071, EC 1.1.1.86). Catalysed by ketol-acid reductoisomerase: ilvC (ASN_636).
3) 3-Hydroxy-3-methyl-2-oxobutanoic acid <=> (R)-2,3-Dihydroxy-3-methylbutanoate. (R)-2,3-Dihydroxy-3-methylbutanoate + NADP+ <=> 3-Hydroxy-3-methyl-2-oxobutanoic acid + NADPH + H+ (R04440, EC 1.1.1.86). Catalysed by ketol-acid reductoisomerase: ilvC.
Alternative to steps 2-3: (S)-2-Acetolactate => (R)-2,3-Dihydroxy-3-methylbutanoate. (R)-2,3-Dihydroxy-3-methylbutanoate + NADP+ <=> (S)-2-Acetolactate + NADPH + H+ (R04439, EC 1.1.1.86). Catalysed by ketol-acid reductoisomerase: ilvC.
4) (R)-2,3-Dihydroxy-3-methylbutanoate => 3-Methyl-2-oxobutanoic acid. (R)-2,3-Dihydroxy-3-methylbutanoate <=> 3-Methyl-2-oxobutanoic acid + H2O (R04441, EC 4.2.1.9). Catalysed by dihydroxy-acid dehydratase: ilvD (ASN_1187).
5) 3-Methyl-2-oxobutanoic acid => L-Valine. L-Valine + 2-Oxoglutarate <=> 3-Methyl-2-oxobutanoic acid + L-Glutamate (R01214, EC 2.6.1.42). Catalysed by branched-chain amino acid aminotransferase: ilvE (ASN_1058).
6) New starting compound: 2-Oxobutanoate => (S)-2-Aceto-2-hydroxybutanoate. Pyruvate + 2-Oxobutanoate <=> (S)-2-Aceto-2-hydroxybutanoate + CO2 (R08648, EC 2.2.1.6). Catalysed by acetolactate synthase I/II/III large subunit: ASN_638, ASN_2110, alsS; acetolactate synthase I/III small subunit: ilvH.
7) (S)-2-Aceto-2-hydroxybutanoate <=> (R)-3-Hydroxy-3-methyl-2-oxopentanoate (R05069, EC 1.1.1.86). Catalysed by ketol-acid reductoisomerase: ilvC.
8) (R)-3-Hydroxy-3-methyl-2-oxopentanoate <=> (R)-2,3-Dihydroxy-3-methylpentanoate. (R)-2,3-Dihydroxy-3-methylpentanoate + NADP+ <=> (R)-3-Hydroxy-3-methyl-2-oxopentanoate + NADPH + H+ (R05068, EC 1.1.1.86). Catalysed by ketol-acid reductoisomerase: ilvC.
9) (R)-2,3-Dihydroxy-3-methylpentanoate => (S)-3-Methyl-2-oxopentanoic acid. (R)-2,3-Dihydroxy-3-methylpentanoate <=> (S)-3-Methyl-2-oxopentanoic acid + H2O (R05070, EC 4.2.1.9). Catalysed by dihydroxy-acid dehydratase: ilvD.
10) (S)-3-Methyl-2-oxopentanoic acid => L-Isoleucine. L-Isoleucine + 2-Oxoglutarate <=> (S)-3-Methyl-2-oxopentanoic acid + L-Glutamate (R02199, EC 2.6.1.42). Catalysed by branched-chain amino acid aminotransferase: ilvE.

## Leucine biosynthesis, 2-oxoisovalerate => 2-oxoisocaproate (module M00432, complete in this genome)
1) 3-Methyl-2-oxobutanoic acid + Acetyl-CoA => alpha-Isopropylmalate. alpha-Isopropylmalate + CoA <=> Acetyl-CoA + 3-Methyl-2-oxobutanoic acid + H2O (R01213, EC 2.3.3.13). Catalysed by 2-isopropylmalate synthase: leuA (ASN_1526).
2) alpha-Isopropylmalate <=> (2R,3S)-3-Isopropylmalate. alpha-Isopropylmalate <=> 2-Isopropylmaleate + H2O (R03968, EC 4.2.1.33). Catalysed by 3-isopropylmalate/(R)-2-methylmalate dehydratase large subunit: leuC (ASN_3011); 3-isopropylmalate/(R)-2-methylmalate dehydratase small subunit: leuD (ASN_3012). Then: (2R,3S)-3-Isopropylmalate <=> 2-Isopropylmaleate + H2O (R04001, EC 4.2.1.33). Catalysed by 3-isopropylmalate/(R)-2-methylmalate dehydratase large subunit: leuC; 3-isopropylmalate/(R)-2-methylmalate dehydratase small subunit: leuD.
3) (2R,3S)-3-Isopropylmalate => 4-Methyl-2-oxopentanoate. (2R,3S)-3-Isopropylmalate + NAD+ <=> (2S)-2-Isopropyl-3-oxosuccinate + NADH + H+ (R04426, EC 1.1.1.85). Catalysed by 3-isopropylmalate dehydrogenase: leuB (ASN_3013). Then: 4-Methyl-2-oxopentanoate + CO2 <=> (2S)-2-Isopropyl-3-oxosuccinate (R01652). Non-enzymatic.

## Isoleucine biosynthesis, pyruvate => 2-oxobutanoate (module M00535, partly present)
1) Pyruvate => (R)-2-Methylmalate. Reaction R07399. No gene is listed for this step.
2) (R)-2-Methylmalate => 2-Methylmaleate. (R)-2-Methylmalate <=> 2-Methylmaleate + H2O (R03896, EC 4.2.1.35). Catalysed by 3-isopropylmalate/(R)-2-methylmalate dehydratase large subunit: leuC; 3-isopropylmalate/(R)-2-methylmalate dehydratase small subunit: leuD.
3) 2-Methylmaleate => D-erythro-3-Methylmalate. 2-Methylmaleate + H2O <=> D-erythro-3-Methylmalate (R03898, EC 4.2.1.35). Catalysed by 3-isopropylmalate/(R)-2-methylmalate dehydratase large subunit: leuC; 3-isopropylmalate/(R)-2-methylmalate dehydratase small subunit: leuD.
4) D-erythro-3-Methylmalate => 2-Oxobutanoate. 2-Oxobutanoate + CO2 + NADH + H+ <=> D-erythro-3-Methylmalate + NAD+ (R00994, EC 1.1.1.85). Catalysed by 3-isopropylmalate dehydrogenase: leuB.

## Further reactions
L-Threonine => 2-Oxobutanoate. L-Threonine <=> 2-Oxobutanoate + Ammonia (R00996, EC 4.3.1.19). Catalysed by threonine dehydratase: ASN_170.
L-Leucine <=> 4-Methyl-2-oxopentanoate. L-Leucine + 2-Oxoglutarate <=> 4-Methyl-2-oxopentanoate + L-Glutamate (R01090, EC 2.6.1.42). Catalysed by branched-chain amino acid aminotransferase: ilvE.

## Modules complete in this genome
Valine/isoleucine biosynthesis, pyruvate => valine / 2-oxobutanoate => isoleucine (M00019)
Isoleucine biosynthesis, threonine => 2-oxobutanoate => isoleucine (M00570)
Leucine biosynthesis, 2-oxoisovalerate => 2-oxoisocaproate (M00432)
